One subsystem of AGORA2 Alistipes shahii ERR2221103, a genome-scale metabolic model of Alistipes shahii ERR2221103, version 2.01: 12 reactions and 11 genes.

- N6-(1,2-Dicarboxyethyl)-AMP ⇌ AMP + Fumarate in the cytosol. adenylsuccinate lyase (EC 4.3.2.2), encoded by ERR2221103.contigs.RAST.CDS.845. Rhea 16856; KEGG R01083; MetaNetX MNXR95493.
- (S)-2-[5-Amino-1-(5-phospho-D-ribosyl)imidazole-4-carboxamido]succinate ⇌ 5-Amino-1-(5-Phospho-D-ribosyl)imidazole-4-carboxamide + Fumarate in the cytosol. adenylosuccinate lyase (EC 4.3.2.2), encoded by ERR2221103.contigs.RAST.CDS.845. MetaNetX MNXR95494.
- 10-Formyltetrahydrofolate + 5-Amino-1-(5-Phospho-D-ribosyl)imidazole-4-carboxamide ⇌ 5-Formamido-1-(5-phospho-D-ribosyl)imidazole-4-carboxamide + 5,6,7,8-Tetrahydrofolate in the cytosol. Phosphoribosylaminoimidazolecarboxamide Formyltransferase (EC 2.1.2.3), encoded by ERR2221103.contigs.RAST.CDS.1945 and ERR2221103.contigs.RAST.CDS.1945. Rhea 22195; KEGG R04560; MetaNetX MNXR95639.
- H2O + IMP ⇌ 5-Formamido-1-(5-phospho-D-ribosyl)imidazole-4-carboxamide in the cytosol. IMP Cyclohydrolase (EC 2.1.2.3, 3.5.4.10), encoded by ERR2221103.contigs.RAST.CDS.1945 and ERR2221103.contigs.RAST.CDS.1945. Rhea 18448; KEGG R01127; MetaNetX MNXR100783.
- L-glutamine + H2O + 5-Phospho-alpha-D-ribose 1-diphosphate → L-glutamate + Diphosphate + 5-Phospho-beta-D-ribosylamine in the cytosol. Glutamine Phosphoribosyldiphosphate Amidotransferase (EC 2.4.2.14), encoded by ERR2221103.contigs.RAST.CDS.1948. Rhea 14908; KEGG R01072; MetaNetX MNXR100287.
- ATP + Glycine + 5-Phospho-beta-D-ribosylamine → ADP + N1-(5-Phospho-D-ribosyl)glycinamide + H+ + phosphate in the cytosol. phosphoribosylglycinamide synthetase (EC 6.3.4.13), encoded by ERR2221103.contigs.RAST.CDS.1943. MetaNetX MNXR69784.
- 10-Formyltetrahydrofolate + N1-(5-Phospho-D-ribosyl)glycinamide → N2-Formyl-N1-(5-phospho-D-ribosyl)glycinamide + H+ + 5,6,7,8-Tetrahydrofolate in the cytosol. phosphoribosylglycinamide formyltransferase, irreversible (EC 2.1.2.2), encoded by ERR2221103.contigs.RAST.CDS.1946. MetaNetX MNXR2551.
- ATP + N2-Formyl-N1-(5-phospho-D-ribosyl)glycinamide + L-glutamine + H2O → ADP + 2-(Formamido)-N1-(5-phospho-D-ribosyl)acetamidine + L-glutamate + H+ + phosphate in the cytosol. Phosphoribosylformylglycinamidine Synthase (EC 6.3.5.3), encoded by unknown gene and ERR2221103.contigs.RAST.CDS.1951 and ERR2221103.contigs.RAST.CDS.1951. MetaNetX MNXR103165.
- ATP + 2-(Formamido)-N1-(5-phospho-D-ribosyl)acetamidine → ADP + 5-amino-1-(5-phospho-D-ribosyl)imidazole + 2 H+ + phosphate in the cytosol. phosphoribosylaminoimidazole synthase (EC 6.3.3.1), encoded by ERR2221103.contigs.RAST.CDS.1947. MetaNetX MNXR103157.
- 5-amino-1-(5-phospho-D-ribosyl)imidazole + ATP + Bicarbonate → 5-amino-1-(5-phospho-D-ribosyl)imidazole-4-carboxylate + ADP + H+ + phosphate in the cytosol. Phosphoribosylaminoimidazole carboxylase (EC 4.1.1.21), encoded by ERR2221103.contigs.RAST.CDS.1953 and ERR2221103.contigs.RAST.CDS.1952. MetaNetX MNXR79878.
- 5-amino-1-(5-phospho-D-ribosyl)imidazole-4-carboxylate + L-aspartate + ATP → (S)-2-[5-Amino-1-(5-phospho-D-ribosyl)imidazole-4-carboxamido]succinate + ADP + H+ + phosphate in the cytosol. phosphoribosylaminoimidazolesuccinocarboxamide synthase (EC 6.3.2.6), encoded by ERR2221103.contigs.RAST.CDS.1949. MetaNetX MNXR103158.
- ATP + Formate + N1-(5-Phospho-D-ribosyl)glycinamide → ADP + N2-Formyl-N1-(5-phospho-D-ribosyl)glycinamide + H+ + phosphate in the cytosol. GAR transformylase-T (EC 2.1.2.-), encoded by ERR2221103.contigs.RAST.CDS.2657. MetaNetX MNXR2552.

Subsystem: Purine synthesis